Organism: Triticum aestivum
Source: MapMan bin assignment (PLAZA 5.0)

Genes assigned to this bin (3):
- LOC123098701 (origin of replication complex subunit 2)
- LOC123093423 (origin of replication complex subunit 2)
- LOC123081516 (origin of replication complex subunit 2)

MapMan bin: Cell cycle organisation > DNA replication > preinitiation > origin recognition complex > component ORC2
Identifier: 13.2.1.1.2
Parent bin: Cell cycle organisation > DNA replication > preinitiation > origin recognition complex
